Alanine and Aspartate Metabolism in Facklamia sourekii ATCC 700629
Subsystem of EMBL GEMs Facklamia sourekii ATCC 700629, a genome-scale metabolic model of Facklamia sourekii ATCC 700629. It holds 5 reactions and 5 genes.
The model file names no subsystems; reactions are grouped by the subsystem or pathway that their identifiers have in BiGG, VMH, KEGG or MetaCyc, so a group may be only a fragment of its pathway.

reaction | equation | compartment | EC | gene rule | PMID
Alanine racemase | L-Alanine <=> D-Alanine | cytosol | 5.1.1.1 | WP_035419970.1 | -
L-alanine transaminase | 2-Oxoglutarate + L-Alanine <=> L-Glutamate + Pyruvate | cytosol | 2.6.1.2 | WP_028119596.1 or WP_035420638.1 | -
Aspartate transaminase | 2-Oxoglutarate + L-Aspartate <=> L-Glutamate + Oxaloacetate | cytosol | 2.6.1.1 | WP_028119596.1 | -
L-asparaginase | L-Asparagine + H2O => L-Aspartate + Ammonium | cytosol | 3.5.1.38 | WP_028118282.1 | -
Asparagine synthase (glutamine-hydrolysing) | L-Aspartate + ATP + L-Glutamine + H2O => AMP + L-Asparagine + L-Glutamate + H+ + Diphosphate | cytosol | 6.3.5.4 | WP_084543855.1 | -